Trehalose biosynthesis in Janibacter alkaliphilus

Class: Glycan biosynthesis. Proteins placed by automatic annotation (unreviewed entries).

Member: trehalose-phosphatase (EC 3.1.3.12). Genes: BJY28_001431 (A0A852X0W8)
  alpha,alpha-trehalose 6-phosphate + H2O = alpha,alpha-trehalose + phosphate [RHEA:23420]
Other members. Genes: BJY28_002296 (A0A852X5W5)
